Amino sugar and nucleotide sugar metabolism - Veillonella dispar
KEGG pathway vdn00520
Organism: Veillonella dispar (Prokaryotes > Bacteria > other Bacillota > Veillonella)
Projected from a reference pathway through KEGG orthologs, so not all of it need apply to this organism.
Class: Metabolism > Glycan biosynthesis and metabolism

UDP-MurNAc biosynthesis, Fru-6P => UDP-MurNAc (module M00995, complete in this genome):
Step 1: D-Fructose 6-phosphate => D-Glucosamine 6-phosphate. L-Glutamine + D-Fructose 6-phosphate <=> L-Glutamate + D-Glucosamine 6-phosphate (R00768, EC 2.6.1.16). Catalysed by glutamine---fructose-6-phosphate transaminase (isomerizing): glmS (NCTC11831_00285).
Step 2: D-Glucosamine 6-phosphate <=> alpha-D-Glucosamine 1-phosphate. alpha-D-Glucosamine 1-phosphate <=> D-Glucosamine 6-phosphate (R02060, EC 5.4.2.10). Catalysed by phosphoglucosamine mutase: glmM (NCTC11831_00281).
Step 3: alpha-D-Glucosamine 1-phosphate => N-Acetyl-alpha-D-glucosamine 1-phosphate. Acetyl-CoA + alpha-D-Glucosamine 1-phosphate <=> CoA + N-Acetyl-alpha-D-glucosamine 1-phosphate (R05332, EC 2.3.1.157). Catalysed by bifunctional UDP-N-acetylglucosamine pyrophosphorylase / glucosamine-1-phosphate N-acetyltransferase: glmU (NCTC11831_01331).
Step 4: N-Acetyl-alpha-D-glucosamine 1-phosphate => UDP-N-acetyl-alpha-D-glucosamine. UTP + N-Acetyl-alpha-D-glucosamine 1-phosphate <=> Diphosphate + UDP-N-acetyl-alpha-D-glucosamine (R00416, EC 2.7.7.23). Catalysed by bifunctional UDP-N-acetylglucosamine pyrophosphorylase / glucosamine-1-phosphate N-acetyltransferase: glmU.
Step 5: UDP-N-acetyl-alpha-D-glucosamine => UDP-N-acetyl-3-(1-carboxyvinyl)-D-glucosamine. Phosphoenolpyruvate + UDP-N-acetyl-alpha-D-glucosamine <=> UDP-N-acetyl-3-(1-carboxyvinyl)-D-glucosamine + Orthophosphate (R00660, EC 2.5.1.7). Catalysed by UDP-N-acetylglucosamine 1-carboxyvinyltransferase: murAA (NCTC11831_01423).
Step 6: UDP-N-acetyl-3-(1-carboxyvinyl)-D-glucosamine => UDP-N-acetylmuramate. UDP-N-acetylmuramate + NAD+ <=> UDP-N-acetyl-3-(1-carboxyvinyl)-D-glucosamine + NADH + H+ (R03191, EC 1.3.1.98). Catalysed by UDP-N-acetylmuramate dehydrogenase: murB (NCTC11831_00497). Alternatively: UDP-N-acetylmuramate + NADP+ <=> UDP-N-acetyl-3-(1-carboxyvinyl)-D-glucosamine + NADPH + H+ (R03192, EC 1.3.1.98). Catalysed by UDP-N-acetylmuramate dehydrogenase: murB.

UDP-GlcA/GalA biosynthesis, UDP-Glc => UDP-GlcA => UDP-GalA (module M00999, complete in this genome):
Step 1: UDP-glucose => UDP-glucuronate. UDP-glucose + H2O + 2 NAD+ <=> UDP-glucuronate + 2 NADH + 2 H+ (R00286, EC 1.1.1.22). Catalysed by UDPglucose 6-dehydrogenase: ugd (NCTC11831_01254).
Step 2: UDP-glucuronate <=> UDP-D-galacturonate (R01385, EC 5.1.3.6). Catalysed by UDP-glucuronate 4-epimerase: rfbB_1 (NCTC11831_01255).

UDP-Galf biosynthesis, UDP-Glc => UDP-Galf (module M01004, complete in this genome):
Step 1: UDP-glucose <=> UDP-alpha-D-galactose (R00291, EC 5.1.3.2). Catalysed by UDP-glucose 4-epimerase: galE_1 (NCTC11831_01278), galE_3 (NCTC11831_01282).
Step 2: UDP-alpha-D-galactose <=> UDP-alpha-D-galactofuranose (R00505, EC 5.4.99.9). Catalysed by UDP-galactopyranose mutase: glf (NCTC11831_00023).

UDP-Glc biosynthesis, Glc => UDP-Glc (module M00549, partly present):
Step 1: alpha-D-Glucose => alpha-D-Glucose 6-phosphate. Reaction R01786 or R02189. No gene is listed for this step.
Step 2: alpha-D-Glucose 6-phosphate <=> D-Glucose 1-phosphate. D-Glucose 1-phosphate <=> alpha-D-Glucose 6-phosphate (R00959, EC 5.4.2.2). Catalysed by phosphoglucomutase: pgm (NCTC11831_01672).
Step 3: D-Glucose 1-phosphate <=> UDP-glucose. UTP + D-Glucose 1-phosphate <=> Diphosphate + UDP-glucose (R00289, EC 2.7.7.9). Catalysed by UTP--glucose-1-phosphate uridylyltransferase: gtaB (NCTC11831_01290).

Further reactions:
UDP-glucuronate => UDP-D-xylose. UDP-glucuronate <=> UDP-D-xylose + CO2 (R01384, EC 4.1.1.35). Catalysed by UDP-glucuronate decarboxylase: rfbB_2 (NCTC11831_01261).
UDP-N-acetyl-alpha-D-glucosamine <=> UDP-N-acetyl-D-mannosamine (R00420, EC 5.1.3.14). Catalysed by UDP-N-acetylglucosamine 2-epimerase (non-hydrolysing): mnaA (NCTC11831_01668).
Chitobiose => N-Acetyl-D-glucosamine. Chitobiose + H2O <=> 2 N-Acetyl-D-glucosamine (R00022, EC 3.2.1.52). Catalysed by beta-N-acetylhexosaminidase: NCTC11831_01937, NCTC11831_01985.
alpha-D-Glucose 6-phosphate <=> beta-D-Fructose 6-phosphate (R02740, EC 5.3.1.9). Catalysed by glucose-6-phosphate isomerase: pgi (NCTC11831_01280).
alpha-D-Glucose 6-phosphate <=> D-Fructose 6-phosphate (R13199, EC 5.3.1.9). Catalysed by glucose-6-phosphate isomerase: pgi.
UDP-L-arabinose <=> UDP-L-arabinofuranose (R09009, EC 5.4.99.9). Catalysed by UDP-galactopyranose mutase: glf.

Modules complete in this genome:
UDP-GlcNAc biosynthesis, prokaryotes, Fru-6P => UDP-GlcNAc (M00909)
UDP-MurNAc biosynthesis, Fru-6P => UDP-MurNAc (M00995)
UDP-GlcA/GalA biosynthesis, UDP-Glc => UDP-GlcA => UDP-GalA (M00999)
UDP-Galf biosynthesis, UDP-Glc => UDP-Galf (M01004)
